Organism: Methanosphaera stadtmanae DSM 3091, genome GCF_000012545.1 (Euryarchaeota); 3 of 12 orthologous groups of one pathway present.

- RlmE, 23S rRNA U2552 (ribose-2'-O)-methylase RlmE/FtsJ (COG0293; EC 2.1.1.166): MSP_RS01840 (WP_011405967.1, 206 aa)
- RlhA, 23S rRNA C2501 and tRNA U34 5'-hydroxylation protein RlhA/YrrN/YrrO (COG0826): MSP_RS01800 (WP_011405959.1, 816 aa), MSP_RS04870 (WP_011406571.1, 848 aa), MSP_RS05560 (WP_011406702.1, 405 aa)
- YhaM, 23S rRNA maturation 3'-5' exoribonuclease YhaM (COG3481): MSP_RS05775 (WP_148193487.1, 268 aa)
Not found in this genome: RlmF (COG3129), RlmH (COG1576), RlmJ (COG2961), RlmK (COG1092), RlmL (COG0116), RlmM (COG2933), RlmN (COG0820), RluA (COG0564), MrnC (COG1939)

Pathway or system: 23S rRNA modification.
